Organism: Prasinoderma coloniale
Source: MapMan bin assignment (PLAZA 5.0)

Genes assigned to this bin (1):
- PRCOL_00002552

MapMan bin: RNA processing > mRNA silencing > miRNA pathway > DCL1-HYL1 miRNA biogenesis complex > component SERRATE
Identifier: 16.9.2.1.3
Parent bin: RNA processing > mRNA silencing > miRNA pathway > DCL1-HYL1 miRNA biogenesis complex
